One subsystem of EMBL GEMs Rhizobium favelukesii LPU83, a genome-scale metabolic model of Rhizobium favelukesii LPU83: 4 reactions and 2 genes.
The model file names no subsystems; reactions are grouped by the subsystem or pathway that their identifiers have in BiGG, VMH, KEGG or MetaCyc, so a group may be only a fragment of its pathway.

1. Benzoylsuccinyl-CoA thiolase
   CoA + 4 H+ + O-Succinylbenzoyl-CoA ⇌ Succinyl-CoA + Benzoyl-CoA  (cytosol)

2. Benzaldehyde dehydrogenase, EC 1.2.1.29
   H2O + NAD+ + Benzaldehyde → 2 H+ + NADH + Benzoate  (cytosol)
   Genes: WP_024313656.1

3. Benzoate CoA ligase, EC 6.2.1.25
   ATP + CoA + 4 H+ + Benzoate → AMP + Diphosphate + Benzoyl-CoA  (cytosol)

4. VNDH 2, EC 1.2.1.64
   H2O + NAD+ + 4-Hydroxybenzaldehyde → 4-Hydroxybenzoate + 2 H+ + NADH  (cytosol)
   Genes: WP_024313656.1 or WP_029709939.1

Genes: WP_024313656.1, WP_029709939.1

Subsystem: Aromatic Compound degradation